EMBL GEMs Treponema berlinense ATCC BAA 909: Glyoxylate and dicarboxylate metabolism
Organism: Treponema berlinense ATCC BAA 909
3 reactions and 1 gene.
The model file names no subsystems; reactions are grouped by the subsystem or pathway that their identifiers have in BiGG, VMH, KEGG or MetaCyc, so a group may be only a fragment of its pathway.

1. Glycolate oxidase (GLYCTO1), EC 1.1.3.15
   Glycolate + O2 => Glyoxylate + Hydrogen peroxide  (cytosol)
   Genes: B5D47_RS09840 [WP_078931675_1]

2. Glyoxylate dehydrogenase (GLXO3r), EC 1.2.3.5
   Glyoxylate + H2O + O2 => H+ + Hydrogen peroxide + Oxalate  (cytosol)

3. Serine-glyoxilate aminotransferase (SPT_syn), EC 2.6.1.45
   Glyoxylate + L-Serine <=> Glycine + Hydroxypyruvate  (cytosol)